Pathway: Citrate cycle (TCA cycle) - Rhizosphaericola mali
KEGG pathway arac00020
Organism: Rhizosphaericola mali (Prokaryotes > Bacteria > Bacteroidota > Rhizosphaericola)
The steps and any description are KEGG's general ones. This genome's genes are matched to them by orthology.
Class: Metabolism > Carbohydrate metabolism

[Citrate cycle (TCA cycle, Krebs cycle) (module M00009, complete in this genome)]
1) Acetyl-CoA + Oxaloacetate <=> Citrate. Citrate + CoA <=> Acetyl-CoA + H2O + Oxaloacetate (R00351, EC 2.3.3.1). Catalysed by citrate synthase: E0W69_016195.
2) Citrate <=> Isocitrate. Citrate <=> cis-Aconitate + H2O (R01325, EC 4.2.1.3). Catalysed by aconitate hydratase A / 2-methylisocitrate dehydratase: E0W69_002175. Then: Isocitrate <=> cis-Aconitate + H2O (R01900, EC 4.2.1.3). Catalysed by aconitate hydratase A / 2-methylisocitrate dehydratase: E0W69_002175. Alternatively: Citrate <=> Isocitrate (R01324, EC 4.2.1.3). Catalysed by aconitate hydratase A / 2-methylisocitrate dehydratase: E0W69_002175.
3) Isocitrate => 2-Oxoglutarate. Isocitrate + NADP+ <=> Oxalosuccinate + NADPH + H+ (R01899, EC 1.1.1.42). Catalysed by isocitrate dehydrogenase: E0W69_008325. Then: Oxalosuccinate <=> 2-Oxoglutarate + CO2 (R00268, EC 1.1.1.42). Catalysed by isocitrate dehydrogenase: E0W69_008325. Alternatively: Isocitrate + NADP+ <=> 2-Oxoglutarate + CO2 + NADPH + H+ (R00267, EC 1.1.1.42). Catalysed by isocitrate dehydrogenase: E0W69_008325.
4) 2-Oxoglutarate + Enzyme N6-(lipoyl)lysine => [Dihydrolipoyllysine-residue succinyltransferase] S-succinyldihydrolipoyllysine. 2-Oxoglutarate + Thiamin diphosphate <=> 3-Carboxy-1-hydroxypropyl-ThPP + CO2 (R00621, EC 1.2.4.2). Catalysed by 2-oxoglutarate dehydrogenase E1 component: E0W69_015570. Then: 3-Carboxy-1-hydroxypropyl-ThPP + Enzyme N6-(lipoyl)lysine <=> [Dihydrolipoyllysine-residue succinyltransferase] S-succinyldihydrolipoyllysine + Thiamin diphosphate (R03316, EC 1.2.4.2). Catalysed by 2-oxoglutarate dehydrogenase E1 component: E0W69_015570. Alternatively: 2-Oxoglutarate + Enzyme N6-(lipoyl)lysine <=> [Dihydrolipoyllysine-residue succinyltransferase] S-succinyldihydrolipoyllysine + CO2 (R01700, EC 1.2.4.2). Catalysed by 2-oxoglutarate dehydrogenase E1 component: E0W69_015570.
5) [Dihydrolipoyllysine-residue succinyltransferase] S-succinyldihydrolipoyllysine <=> Succinyl-CoA + Enzyme N6-(dihydrolipoyl)lysine. Succinyl-CoA + Enzyme N6-(dihydrolipoyl)lysine <=> CoA + [Dihydrolipoyllysine-residue succinyltransferase] S-succinyldihydrolipoyllysine (R02570, EC 2.3.1.61). Catalysed by 2-oxoglutarate dehydrogenase E2 component (dihydrolipoamide succinyltransferase): E0W69_002085, odhB (E0W69_015575).
6) Enzyme N6-(dihydrolipoyl)lysine <=> Enzyme N6-(lipoyl)lysine. Enzyme N6-(dihydrolipoyl)lysine + NAD+ <=> Enzyme N6-(lipoyl)lysine + NADH + H+ (R07618, EC 1.8.1.4). Catalysed by dihydrolipoyl dehydrogenase: lpdA (E0W69_011450).
7) Succinyl-CoA <=> Succinate. ATP + Succinate + CoA <=> ADP + Orthophosphate + Succinyl-CoA (R00405, EC 6.2.1.5). Catalysed by succinyl-CoA synthetase alpha subunit: sucD (E0W69_000490); succinyl-CoA synthetase beta subunit: sucC (E0W69_010370). Alternatively: Succinyl-CoA + Acetate <=> Acetyl-CoA + Succinate (R10343, EC 2.8.3.18). Catalysed by succinyl-CoA:acetate CoA-transferase: E0W69_000270.
8) Succinate <=> Fumarate. Quinone + Succinate <=> Hydroquinone + Fumarate (R02164, EC 1.3.5.1). Catalysed by succinate dehydrogenase flavoprotein subunit: E0W69_011395; succinate dehydrogenase iron-sulfur subunit: E0W69_011390; succinate dehydrogenase cytochrome b subunit: E0W69_011400.
9) Fumarate <=> (S)-Malate. (S)-Malate <=> Fumarate + H2O (R01082, EC 4.2.1.2). Catalysed by fumarate hydratase, class II: fumC (E0W69_016450).
10) (S)-Malate => Oxaloacetate. (S)-Malate + Quinone <=> Oxaloacetate + Hydroquinone (R00361, EC 1.1.5.4). Catalysed by malate dehydrogenase (quinone): E0W69_017845.

[Pyruvate oxidation, pyruvate => acetyl-CoA (module M00307, complete in this genome)]
1) Pyruvate + Thiamin diphosphate => 2-(alpha-Hydroxyethyl)thiamine diphosphate. Pyruvate + Thiamin diphosphate <=> 2-(alpha-Hydroxyethyl)thiamine diphosphate + CO2 (R00014, EC 1.2.4.1). Catalysed by pyruvate dehydrogenase E1 component subunit alpha: pdhA (E0W69_016010); pyruvate dehydrogenase E1 component subunit beta: E0W69_012175.
2) 2-(alpha-Hydroxyethyl)thiamine diphosphate + Enzyme N6-(lipoyl)lysine <=> [Dihydrolipoyllysine-residue acetyltransferase] S-acetyldihydrolipoyllysine + Thiamin diphosphate (R03270, EC 1.2.4.1). Catalysed by pyruvate dehydrogenase E1 component subunit alpha: pdhA; pyruvate dehydrogenase E1 component subunit beta: E0W69_012175.
3) [Dihydrolipoyllysine-residue acetyltransferase] S-acetyldihydrolipoyllysine <=> Acetyl-CoA + Enzyme N6-(dihydrolipoyl)lysine. Acetyl-CoA + Enzyme N6-(dihydrolipoyl)lysine <=> CoA + [Dihydrolipoyllysine-residue acetyltransferase] S-acetyldihydrolipoyllysine (R02569, EC 2.3.1.12). Catalysed by pyruvate dehydrogenase E2 component (dihydrolipoyllysine-residue acetyltransferase): E0W69_016995.
* Alternative to steps 1-3: Pyruvate => Acetyl-CoA. Pyruvate + CoA + NAD+ <=> Acetyl-CoA + CO2 + NADH + H+ (R00209, EC 1.2.1.104). Catalysed by pyruvate dehydrogenase E1 component subunit alpha: pdhA; pyruvate dehydrogenase E1 component subunit beta: E0W69_012175; dihydrolipoyl dehydrogenase: lpdA; pyruvate dehydrogenase E2 component (dihydrolipoyllysine-residue acetyltransferase): E0W69_016995.
4) Enzyme N6-(dihydrolipoyl)lysine <=> Enzyme N6-(lipoyl)lysine. Reaction R07618 (lpdA), as in step 6 of module M00009.

[Further reactions]
* Oxaloacetate => Phosphoenolpyruvate. ATP + Oxaloacetate <=> ADP + Phosphoenolpyruvate + CO2 (R00341, EC 4.1.1.49). Catalysed by phosphoenolpyruvate carboxykinase (ATP): pckA (E0W69_001465).

[Modules complete in this genome]
* Citrate cycle, first carbon oxidation, oxaloacetate => 2-oxoglutarate (M00010)
* Citrate cycle, second carbon oxidation, 2-oxoglutarate => oxaloacetate (M00011)
* Gluconeogenesis, oxaloacetate => fructose-6P (M00003)
* Citrate cycle (TCA cycle, Krebs cycle) (M00009)
* Pyruvate oxidation, pyruvate => acetyl-CoA (M00307)
